External stimuli response > symbiont > lipid biosynthesis > glycerol-3-phosphate acyl transferase (RAM2)
Elaeis guineensis, MapMan bin assignment (PLAZA 5.0)

Identifier: 26.10.3.2
Parent bin: External stimuli response > symbiont > lipid biosynthesis

Genes assigned to this bin (1):
- p5.00_sc00027_p0125
